Organism: Hymenobacter fodinae. Proteins placed by automatic annotation (unreviewed entries).

Member: thymidylate synthase (EC 2.1.1.45). Genes: thyA (EU556_22005, A0A4Z0P122)
  dUMP + (6R)-5,10-methylene-5,6,7,8-tetrahydrofolate = 7,8-dihydrofolate + dTMP [RHEA:12104]

Pathway: dTTP biosynthesis (pyrimidine metabolism) in Hymenobacter fodinae.
